Pathway: Wnt signaling pathway - Bison bison bison (American bison)
KEGG pathway bbis04310
Organism: Bison bison bison (American bison) (Eukaryotes > Animals > Mammals > Artiodactyla)
Projected from a reference pathway through KEGG orthologs, so not all of it need apply to this organism.
Class: Environmental Information Processing > Signal transduction

[Interactions and regulation (reference wiring, genes placed by orthology)]
RSPO1 group (RSPO1, RSPO2, RSPO3, RSPO4) is linked to LGR4/LGR5/LGR6 (relation type not given).
RSPO1 group inhibits RNF43 and ZNRF3.
ZNRF3 inhibits FZD2 group (FZD2, FZD3, FZD4, FZD8, FZD5, FZD6, FZD1, FZD7, FZD10, FZD9).
FZD2 group acts indirectly on DVL2/DVL1/DVL3.
DVL2/DVL1/DVL3 inhibits GSK3B.
DVL2/DVL1/DVL3 binds CSNK2A1/CSNK2A2/CSNK2B.
GSK3B inhibits CTNNB1 by phosphorylation.
CTNNB1 activates TCF7 group (TCF7, TCF7L1, TCF7L2, LEF1).
TCF7 group induces expression of MYC, JUN, FOSL1, CCND1/CCND2/CCND3, PPARD and MMP7.
RNF43 inhibits FZD2 group.
PORCN activates WNT2B group (WNT2B, WNT2, WNT3, WNT3A, WNT4, WNT5B, WNT5A, WNT6, WNT7A, WNT8A, WNT8B, WNT9B, WNT9A, WNT10B, WNT10A, WNT11, WNT16, WNT1).
WNT2B group activates FZD2 group and LRP5/LRP6.
LRP5/LRP6 binds FZD2 group.
CER1 inhibits WNT2B group.
NOTUM inhibits WNT2B group.
SFRP1 group (SFRP1, SFRP2, FRZB, SFRP4) inhibits WNT2B group and FZD2 group.
CXXC4 inhibits DVL2/DVL1/DVL3.
PRKACA/PRKACB binds PSEN1.
PRKACA/PRKACB inhibits GSK3B.
PRKACA/PRKACB phosphorylates CTNNB1.
PSEN1 activates CTNNB1.
CSNK1A1 group (CSNK1A1, 104982251 [CSNK1A], 104984483 [CSNK1A], 104997461 [CSNK1A]) binds AXIN1/AXIN2 and CTNNB1.
AXIN1/AXIN2 binds CSNK1E, DVL2/DVL1/DVL3, GSK3B, APC2/APC and CTNNB1.
APC2/APC binds CTNNB1 and DVL2/DVL1/DVL3.
LZTS2 inhibits CTNNB1.
MAP3K7 phosphorylates NLK.
NLK inhibits TCF7 group by phosphorylation.
CHD8 inhibits CTNNB1.
RUVBL1 binds TCF7 group and CTNNB1.
SMAD4 activates TCF7 group.
EP300/104988985 [EP300] binds TCF7 group.
WIF1 inhibits WNT2B group.
DKK1/DKK4/DKK2 inhibits LRP5/LRP6.
BAMBI activates LRP5/LRP6 and FZD2 group by binding.
BAMBI activates DVL2/DVL1/DVL3.
APCDD1L/APCDD1 inhibits WNT2B group and LRP5/LRP6.
NKD1 activates DVL2/DVL1/DVL3.
NKD1 inhibits DVL2/DVL1/DVL3.
DVL2/DVL1/DVL3 acts indirectly on RAC1/RAC2/RAC3.
DVL2/DVL1/DVL3 binds VANGL1/VANGL2 and PRICKLE2/PRICKLE1/PRICKLE4.
PRICKLE2/PRICKLE1/PRICKLE4 binds VANGL1/VANGL2.
RAC1/RAC2/RAC3 activates MAPK9/MAPK10/MAPK8.
SENP2 inhibits DVL2/DVL1/DVL3.
TP53 acts indirectly on SIAH1 group (SIAH1, 104980286 [SIAH1], 104983102 [SIAH1], 104989793 [SIAH1]).
SIAH1 group binds CACYBP and CTNNB1.
CACYBP binds SKP1.
SKP1 binds TBL1X/TBL1XR1.
TBL1X/TBL1XR1 binds APC2/APC.
TBL1X/TBL1XR1 ubiquitinates CTNNB1.
APC2/APC binds SKP1.
FBXW11/BTRC ubiquitinates CTNNB1.
FBXW11/BTRC binds SKP1.
SKP1 binds CUL1.
CUL1 binds RBX1.
CTNNBIP1 inhibits CTNNB1.
MCC inhibits CCAR2.
CCAR2 inhibits SIRT1.
SIRT1 inhibits CTNNB1.
SOX17 inhibits TCF7 group.
CTBP2 inhibits TCF7 group.
TLE3 group (TLE3, TLE4, TLE1, TLE2, TLE6, 104996742 [GRO]) inhibits TCF7 group.
CTNND2 inhibits TCF7 group.
RHOA acts indirectly on MAPK9/MAPK10/MAPK8.
RHOA dissociates from DAAM1/DAAM2.
RHOA activates ROCK2.
DAAM1/DAAM2 binds DVL2/DVL1/DVL3.
WNT11 activates FZD2 group.
FZD2 group binds ROR1/ROR2 and RYK.
INVS binds DVL2/DVL1/DVL3.
WNT5B/WNT5A activates FZD2 group.
FZD2 group acts indirectly on PLCB4 group (PLCB4, PLCB1, PLCB3, PLCB2).
PLCB4 group is linked to CAMK2B group (CAMK2B, CAMK2A, CAMK2G, CAMK2D), PPP3CC group (PPP3CC, PPP3CA, PPP3CB, PPP3R2, PPP3R1) and PRKCA/PRKCB/PRKCG via Calcium cation.
PPP3CC group dephosphorylates NFATC1 group (NFATC1, NFATC2, NFATC3, NFATC4).

[Genes]
PORCN (104996719): protein-cysteine N-palmitoyltransferase porcupine [K00181; EC 2.3.1.250]
WNT2B (104981617): protein Wnt-2b isoform X1 [K00182]
WNT2 (104981944): protein Wnt-2 [K00182]
WNT3 (104982954): proto-oncogene Wnt-3 [K00312]
WNT3A (104993835): protein Wnt-3a [K00312]
WNT4 (104981089): protein Wnt-4 isoform X1 [K00408]
WNT5B (104992247): protein Wnt-5b [K00444]
WNT5A (104997262): protein Wnt-5a [K00444]
WNT6 (105003779): protein Wnt-6 [K00445]
WNT7A (105004797): protein Wnt-7a [K00572]
WNT8A (104991829): protein Wnt-8a [K00714]
WNT8B (105002712): protein Wnt-8b [K00714]
WNT9B (104983013): protein Wnt-9b [K01064]
WNT9A (104993886): protein Wnt-9a [K01064]
WNT10B (105001684): protein Wnt-10b [K01357]
WNT10A (105003780): protein Wnt-10a [K01357]
WNT11 (104994092): protein Wnt-11 [K01384]
MMP7 (104984388): matrilysin isoform X1 [K01397; EC 3.4.24.23]
WNT16 (104987233): protein Wnt-16 [K01558]
CER1 (105000982): cerberus 1 [K01645]
WIF1 (104989792): WNT inhibitory factor 1 [K01691]
APC2 (104991942): adenomatosis polyposis coli protein [K02085]
APC (104994705): adenomatosis polyposis coli protein [K02085]
CTNNB1 (104985336): catenin beta-1 [K02105]
AXIN1 (104989351): axin 1 [K02157]
DKK1 (104982775): dickkopf 1/2/4 [K02165]
DKK4 (104993264): dickkopf 1/2/4 [K02165]
DKK2 (104994611): dickkopf 1/2/4 [K02165]
SFRP1 (104993257): secreted frizzled-related protein 1 [K02166]
SFRP2 (104989151): secreted frizzled-related protein 2 [K02176]
SFRP4 (104989718): secreted frizzled-related protein 4 [K02185]
FZD2 (104982980): frizzled-2 [K02235]
FZD3 (104988831): frizzled-3 [K02329]
DVL2 (104994043): segment polarity protein dishevelled [K02353]
DVL1 (104996096): segment polarity protein dishevelled [K02353]
DVL3 (105000041): segment polarity protein dishevelled [K02353]
FZD4 (104998182): LOW QUALITY PROTEIN: frizzled-4 [K02354]
FZD8 (105003099): frizzled-8 [K02375]
FZD5 (105003847): frizzled-5 [K02375]
FZD6 (105005477): frizzled-6 isoform X1 [K02376]
FZD1 (104988483): LOW QUALITY PROTEIN: frizzled-1 [K02432]
FZD7 (105003836): frizzled-7 [K02432]
TCF7 (104991933): transcription factor 7 [K02620]
PRKCA (105000525): protein kinase C alpha type [K02677; EC 2.7.11.13]
FZD10 (104989558): LOW QUALITY PROTEIN: frizzled-10 [K02842]
FZD9 (104998955): frizzled-9 [K02842]
LRP5 (104987060): low density lipoprotein receptor-related protein 5/6 [K03068]
LRP6 (105002167): low density lipoprotein receptor-related protein 5/6 [K03068]
GSK3B (104992483): glycogen synthase kinase-3 beta isoform X1 [K03083; EC 2.7.11.26]
SKP1 (104991862): S-phase kinase-associated protein 1 [K03094]
CSNK2A1 (104989932): casein kinase II subunit alpha isoform X1 [K03097; EC 2.7.11.1]
CSNK2A2 (105004286): casein kinase II subunit alpha' [K03097; EC 2.7.11.1]
CSNK2B (104983783): casein kinase II subunit beta [K03115]
WNT1 (105001685): proto-oncogene Wnt-1 [K03209]
NKD1 (104999667): protein naked cuticle homolog 1 [K03213]
CXXC4 (104994689): Dvl-binding protein IDAX [K03344]
SENP2 (104998612): sentrin-specific protease 2 isoform X1 [K03345; EC 3.4.22.68]
CUL1 (104991415): cullin-1 [K03347]
FBXW11 (104996896): F-box\/WD repeat-containing protein 11 isoform X1 [K03362]
BTRC (105002697): F-box\/WD repeat-containing protein 1A isoform X1 [K03362]
RBX1 (104981171): E3 ubiquitin-protein ligase RBX1 [K03868; EC 2.3.2.32]
LGR5 (104989309): leucine-rich repeat-containing G protein-coupled receptor 5 [K04308]
LGR4 (104982425): leucine-rich repeat-containing G protein-coupled receptor 4 [K04309]
PRKACA (104999887): cAMP-dependent protein kinase catalytic subunit alpha [K04345; EC 2.7.11.11]
PRKACB (105003252): cAMP-dependent protein kinase catalytic subunit beta isoform X1 [K04345; EC 2.7.11.11]
PPP3CC (104992549): serine/threonine-protein phosphatase 2B catalytic subunit gamma isoform isoform X1 [K04348; EC 3.1.3.16]
PPP3CA (104994644): serine/threonine-protein phosphatase 2B catalytic subunit alpha isoform [K04348; EC 3.1.3.16]
PPP3CB (104997505): serine/threonine-protein phosphatase 2B catalytic subunit beta isoform isoform X1 [K04348; EC 3.1.3.16]
MYC (104991741): myc proto-oncogene protein [K04377]
AXIN2 (105000280): axin 2 [K04385]
RAC1 (104992794): ras-related C3 botulinum toxin substrate 1 [K04392]
MAP3K7 (104984790): mitogen-activated protein kinase kinase kinase 7 isoform X1 [K04427; EC 2.7.11.25]
MAPK9 (104981526): mitogen-activated protein kinase 9 isoform X1 [K04440; EC 2.7.11.24]
MAPK10 (104992939): mitogen-activated protein kinase 10 isoform X1 [K04440; EC 2.7.11.24]
MAPK8 (104998999): mitogen-activated protein kinase 8 isoform X1 [K04440; EC 2.7.11.24]
NFATC1 (104999550): nuclear factor of activated T-cells, cytoplasmic 1 [K04446]
JUN (105000175): transcription factor AP-1 [K04448]
TP53 (104990761): cellular tumor antigen p53 isoform X1 [K04451]
NLK (105003967): serine/threonine-protein kinase NLK [K04468; EC 2.7.11.24]
TCF7L1 (105004594): transcription factor 7-like 1 [K04490]
TCF7L2 (105002610): transcription factor 7-like 2 [K04491]
LEF1 (105002090): lymphoid enhancer-binding factor 1 isoform X1 [K04492]
CTNNBIP1 (104996056): beta-catenin-interacting protein 1 (inhibitor of beta-catenin and Tcf-4) [K04493]
CHD8 (104993141): chromodomain helicase DNA binding protein 8 [K04494; EC 5.6.2.-]
SOX17 (104987919): transcription factor SOX17 (SOX group F) [K04495]
CTBP2 (105002754): C-terminal-binding protein 2 [K04496; EC 1.1.1.428]
TLE3 (104984646): groucho [K04497]
104996742: groucho [K04497]
TLE4 (104996778): groucho [K04497]
TLE1 (104996786): groucho [K04497]
TLE2 (105005591): groucho [K04497]
TLE6 (105005593): groucho [K04497]
EP300 (104981243): histone acetyltransferase p300 [K04498; EC 2.3.1.48]
104988985: CREB-binding protein [K04498; EC 2.3.1.48]
RUVBL1 (104983374): ruvB-like 1 [K04499; EC 5.6.2.4]
SMAD4 (104995794): mothers against decapentaplegic homolog 4 [K04501]
FOSL1 (104987017): fos-related antigen 1 [K04502]
CCND1 (104987056): G1/S-specific cyclin-D1 [K04503]
PPARD (104995008): peroxisome proliferator-activated receptor delta [K04504]
PSEN1 (105000100): presenilin 1 [K04505; EC 3.4.23.-]
104980286: E3 ubiquitin-protein ligase SIAH1-like [K04506; EC 2.3.2.27]
104983102: E3 ubiquitin-protein ligase SIAH1-like [K04506; EC 2.3.2.27]
104989793: E3 ubiquitin-protein ligase SIAH1-like [K04506; EC 2.3.2.27]
SIAH1 (104991431): E3 ubiquitin-protein ligase SIAH1 isoform X1 [K04506; EC 2.3.2.27]
CACYBP (104995996): calcyclin binding protein [K04507]
TBL1X (104981022): transducin (beta)-like 1 [K04508]
TBL1XR1 (104992723): transducin (beta)-like 1 [K04508]
VANGL1 (104981572): vang-like [K04510]
VANGL2 (104993578): vang-like [K04510]
PRICKLE2 (104997255): prickle [K04511]
PRICKLE1 (105003533): prickle [K04511]
PRICKLE4 (105005251): prickle [K04511]
DAAM1 (104994254): disheveled-associated activator of morphogenesis 1 [K04512]
DAAM2 (105005267): LOW QUALITY PROTEIN: disheveled-associated activator of morphogenesis 2 [K04512]
RHOA (104997209): transforming protein RhoA [K04513]
CAMK2B (104980419): calcium/calmodulin-dependent protein kinase type II subunit beta [K04515; EC 2.7.11.17]
CAMK2A (104996314): calcium/calmodulin-dependent protein kinase type II subunit alpha isoform X1 [K04515; EC 2.7.11.17]
CAMK2G (104997518): calcium/calmodulin-dependent protein kinase type II subunit gamma isoform X1 [K04515; EC 2.7.11.17]
CAMK2D (105002056): calcium/calmodulin-dependent protein kinase type II subunit delta isoform X1 [K04515; EC 2.7.11.17]
CELSR2 (104981781): LOW QUALITY PROTEIN: cadherin EGF LAG seven-pass G-type receptor 2 [K04601]
CELSR3 (104997234): cadherin EGF LAG seven-pass G-type receptor 3 [K04602]
ROR1 (104988754): tyrosine-protein kinase transmembrane receptor ROR1 isoform X1 [K05122; EC 2.7.10.1]
ROR2 (104985682): tyrosine-protein kinase transmembrane receptor ROR2 [K05123; EC 2.7.10.1]
RYK (105001870): tyrosine-protein kinase RYK [K05128; EC 2.7.10.1]
PLCB4 (104984484): 1-phosphatidylinositol 4,5-bisphosphate phosphodiesterase beta-4 isoform X1 [K05858; EC 3.1.4.11]
PLCB1 (104984486): 1-phosphatidylinositol 4,5-bisphosphate phosphodiesterase beta-1 [K05858; EC 3.1.4.11]
PLCB3 (104987189): 1-phosphatidylinositol 4,5-bisphosphate phosphodiesterase beta-3 isoform X1 [K05858; EC 3.1.4.11]
PLCB2 (104994462): 1-phosphatidylinositol 4,5-bisphosphate phosphodiesterase beta-2 [K05858; EC 3.1.4.11]
PPP3R2 (104992083): calcineurin subunit B type 2 [K06268]
PPP3R1 (104992445): calcineurin subunit B type 1 [K06268]
RAC2 (105003447): ras-related C3 botulinum toxin substrate 2 [K07860]
RAC3 (105000595): ras-related C3 botulinum toxin substrate 3 [K07861]
LGR6 (104981868): leucine-rich repeat-containing G protein-coupled receptor 6 [K08399]
104982251: casein kinase I isoform beta [K08957; EC 2.7.11.1]
104984483: casein kinase I isoform beta-like [K08957; EC 2.7.11.1]
CSNK1A1 (104996301): casein kinase I isoform alpha isoform X1 [K08957; EC 2.7.11.1]
104997461: casein kinase I isoform alpha-like [K08957; EC 2.7.11.1]
CSNK1E (104992281): casein kinase I isoform epsilon isoform X1 [K08960; EC 2.7.11.1]
CCND2 (104992217): G1/S-specific cyclin-D2 [K10151]
CCND3 (105005247): G1/S-specific cyclin-D3 isoform X1 [K10152]
BAMBI (105003070): BMP and activin membrane-bound inhibitor [K10162]
SIRT1 (104997542): NAD-dependent protein deacetylase sirtuin-1 [K11411; EC 2.3.1.286]
RNF43 (105004194): E3 ubiquitin-protein ligase RNF43 [K15694; EC 2.3.2.27]
ZNRF3 (104980221): LOW QUALITY PROTEIN: E3 ubiquitin-protein ligase ZNRF3 [K16273; EC 2.3.2.27]
NFATC2 (104985118): LOW QUALITY PROTEIN: nuclear factor of activated T-cells, cytoplasmic 2 [K17332]
NFATC3 (104996751): nuclear factor of activated T-cells, cytoplasmic 3 [K17333]
NFATC4 (104982050): LOW QUALITY PROTEIN: nuclear factor of activated T-cells, cytoplasmic 4 [K17334]
ROCK2 (104997365): rho-associated protein kinase 2 isoform X1 [K17388; EC 2.7.11.39]
RSPO1 (105004956): R-spondin 1 [K19471]
INVS (104993675): inversin isoform X1 [K19626]
PRKCB (104986737): protein kinase C beta type [K19662; EC 2.7.11.13]
PRKCG (105000236): protein kinase C gamma type [K19663; EC 2.7.11.13]
NOTUM (105000591): LOW QUALITY PROTEIN: protein notum homolog [K19882; EC 3.1.1.98]
ANKRD6 (104984781): ankyrin repeat domain-containing protein 6 [K21435]
CCN4 (104984845): CCN family member 4 [K22471]
RSPO2 (105005458): R-spondin 2 [K23097]
RSPO3 (105004217): R-spondin 3 [K23098]
RSPO4 (104990017): R-spondin 4 [K23099]
CBY1 (104992287): protein chibby homolog 1 [K23402]
CTNND2 (104984136): catenin delta-2 [K23491]
SMAD3 (104984671): mothers against decapentaplegic homolog 3 isoform X1 [K23605]
FRZB (104997937): secreted frizzled-related protein 3 [K25481]
CCDC88C (104985864): protein Daple [K25811]
APCDD1L (104990026): protein APCDD1 [K25812]
APCDD1 (105002482): protein APCDD1 [K25812]
CCAR2 (104992556): cell cycle and apoptosis regulator protein 2 [K25816]
LZTS2 (105002799): leucine zipper putative tumor suppressor 2 [K26471]
MCC (104994708): colorectal mutant cancer protein [K26734]
